Osmoregulated periplasmic glucan (OPG) biosynthesis in Pseudomonas saponiphila

Class: Glycan metabolism. Proteins placed by automatic annotation (unreviewed entries).

Other members. Genes: opgH (SAMN05216178_5156, A0A1H4VY44), opgG (SAMN05216178_5155, A0A1H4VYM8), opgD (SAMN05216178_5896, A0A1H4XDW0)
